L-serine biosynthesis in Nitrosospira lacus

Class: Amino-acid biosynthesis. Proteins placed by automatic annotation (unreviewed entries).

Sub-pathway: L-serine from 3-phospho-D-glycerate
Step 2 of 3: phosphoserine transaminase (EC 2.6.1.52). Genes: serC (EBAPG3_013915, A0A1W6SSM7)
  O-phospho-L-serine + 2-oxoglutarate = 3-phosphooxypyruvate + L-glutamate [RHEA:14329]
  4-(phosphooxy)-L-threonine + 2-oxoglutarate = (R)-3-hydroxy-2-oxo-4-phosphooxybutanoate + L-glutamate [RHEA:16573]
Step 3 of 3: phosphoserine phosphatase (EC 3.1.3.3). Genes: EBAPG3_005290 (A0A1W6SN43)
  O-phospho-L-serine + H2O = L-serine + phosphate [RHEA:21208]
  O-phospho-D-serine + H2O = D-serine + phosphate [RHEA:24873]
